One subsystem of AGORA2 Bifidobacterium longum ERR2230133, a genome-scale metabolic model of Bifidobacterium longum ERR2230133, version 2.01: 19 reactions and 17 genes.

reaction | equation | compartment | EC | gene rule | PMID
Deoxyribokinase | ATP + 2-deoxy-D-ribose => 2-deoxy-D-ribose 5-phosphate(2-) + ADP + proton | cytosol | 2.7.1.15 | ERR2230133.contigs.RAST.CDS.850 or ERR2230133.contigs.RAST.CDS.1011 or ERR2230133.contigs.RAST.CDS.1507 | -
Sedoheptulose 1,7-bisphosphate D-glyceraldehyde-3-phosphate-lyase | Sedoheptulose 1,7-bisphosphate <=> Dihydroxyacetone phosphate + D-Erythrose 4-phosphate | cytosol | 4.1.2.13 | ERR2230133.contigs.RAST.CDS.1861 | -
Transaldolase | Glyceraldehyde 3-phosphate + Sedoheptulose 7-phosphate <=> D-Erythrose 4-phosphate + D-Fructose 6-phosphate | cytosol | 2.2.1.2 | ERR2230133.contigs.RAST.CDS.1884 | -
Transketolase | D-Erythrose 4-phosphate + D-xylulose 5-phosphate(2-) <=> D-Fructose 6-phosphate + Glyceraldehyde 3-phosphate | cytosol | 2.2.1.1 | ERR2230133.contigs.RAST.CDS.1883 | -
Transketolase | alpha-D-Ribose 5-phosphate + D-xylulose 5-phosphate(2-) <=> Glyceraldehyde 3-phosphate + Sedoheptulose 7-phosphate | cytosol | 2.2.1.1 | ERR2230133.contigs.RAST.CDS.1883 | -
beta-D-Glucose-6-phosphateNADP+ 1-oxoreductase | beta-D-glucose 6-phosphate + Nicotinamide adenine dinucleotide phosphate <=> 6-phospho-D-glucono-1,5-lactone + proton + Nicotinamide adenine dinucleotide phosphate - reduced | cytosol | 1.1.1.49 | ERR2230133.contigs.RAST.CDS.1598 | -
6-Phosphogluconolactonase | 6-phospho-D-glucono-1,5-lactone + Water => 6-Phospho-D-gluconate + proton | cytosol | 3.1.1.31 | ERR2230133.contigs.RAST.CDS.1600 | -
Phosphogluconate Dehydrogenase | 6-Phospho-D-gluconate + Nicotinamide adenine dinucleotide phosphate => Carbon dioxide + Nicotinamide adenine dinucleotide phosphate - reduced + D-ribulose 5-phosphate(2-) | cytosol | 1.1.1.351, 1.1.1.44 | ERR2230133.contigs.RAST.CDS.1601 | -
Ribulose 5-Phosphate 3-Epimerase | D-ribulose 5-phosphate(2-) <=> D-xylulose 5-phosphate(2-) | cytosol | 5.1.3.1 | ERR2230133.contigs.RAST.CDS.436 | -
D-Xylulose 5-phosphate D-glyceraldehyde-3-phosphate-lyase | hydrogenphosphate + D-xylulose 5-phosphate(2-) => Acetyl phosphate + Glyceraldehyde 3-phosphate + Water | cytosol | 4.1.2.22 | ERR2230133.contigs.RAST.CDS.1340 | -
Ribose-5-Phosphate Isomerase | alpha-D-Ribose 5-phosphate <=> D-ribulose 5-phosphate(2-) | cytosol | 5.3.1.6 | ERR2230133.contigs.RAST.CDS.1781 | -
phosphogluconate dehydrogenase, NAD-dependent | 6-Phospho-D-gluconate + Nicotinamide adenine dinucleotide => Carbon dioxide + Nicotinamide adenine dinucleotide - reduced + D-ribulose 5-phosphate(2-) | cytosol | - | ERR2230133.contigs.RAST.CDS.1601 | -
glucose 6-phosphate dehydrogenase | D-Glucose 6-phosphate + Nicotinamide adenine dinucleotide phosphate => 6-phospho-D-glucono-1,5-lactone + proton + Nicotinamide adenine dinucleotide phosphate - reduced | cytosol | - | ERR2230133.contigs.RAST.CDS.1598 | -
gluconokinase | ATP + D-gluconate => 6-Phospho-D-gluconate + ADP + proton | cytosol | 2.7.1.12 | ERR2230133.contigs.RAST.CDS.1792 | -
Ribokinase | ATP + D-ribose => ADP + proton + alpha-D-Ribose 5-phosphate | cytosol | 2.7.1.15 | ERR2230133.contigs.RAST.CDS.1507 or ERR2230133.contigs.RAST.CDS.1011 or ERR2230133.contigs.RAST.CDS.850 | -
Phosphoribosylpyrophosphate Synthetase | ATP + alpha-D-Ribose 5-phosphate <=> AMP + proton + 5-Phospho-alpha-D-ribose 1-diphosphate | cytosol | 2.7.6.1 | ERR2230133.contigs.RAST.CDS.1575 or ERR2230133.contigs.RAST.CDS.1354 | -
D-Ribulokinase | ATP + D-ribulose => ADP + proton + D-ribulose 5-phosphate(2-) | cytosol | 2.7.1.47 | ERR2230133.contigs.RAST.CDS.1192 | -
L-ribulokinase (L-ribulose) | ATP + L-Ribulose => ADP + proton + L-Ribulose 5-phosphate | cytosol | 2.7.1.16 | ERR2230133.contigs.RAST.CDS.1192 | -
Xylulokinase | ATP + D-xylulose => ADP + proton + D-xylulose 5-phosphate(2-) | cytosol | 2.7.1.17 | ERR2230133.contigs.RAST.CDS.1070 | -

Subsystem: Pentose phosphate pathway